Hydrogen sulfide biosynthesis in Desulfoglaeba alkanexedens ALDC

Class: Sulfur metabolism. Proteins placed by automatic annotation (unreviewed entries).

Sub-pathway: sulfite from sulfate
Step 1 of 3: sulfate adenylyltransferase (EC 2.7.7.4). Genes: sat (FDQ92_09405, A0A4P8L338)
  sulfate + ATP + H(+) = adenosine 5'-phosphosulfate + diphosphate [RHEA:18133]
Step 1 of 3: sulfate adenylyltransferase (EC 2.7.7.4); adenylyl-sulfate kinase (EC 2.7.1.25). Genes: cysC (FDQ92_07120, A0A4P8L4K7)
  sulfate + ATP + H(+) = adenosine 5'-phosphosulfate + diphosphate [RHEA:18133]
  adenosine 5'-phosphosulfate + ATP = 3'-phosphoadenylyl sulfate + ADP + H(+) [RHEA:24152]
